Teichoic acid biosynthesis - Vreelandella alkaliphila
KEGG pathway halk00552
Organism: Vreelandella alkaliphila (Prokaryotes > Bacteria > other Gammaproteobacteria > Vreelandella)
Genes are placed on KEGG's reference pathway by orthology. The organism may not use every step.
Class: Metabolism > Glycan biosynthesis and metabolism

[Reactions]
- di-trans,poly-cis-Undecaprenyl diphosphate => di-trans,poly-cis-Undecaprenyl phosphate. di-trans,poly-cis-Undecaprenyl diphosphate + H2O <=> di-trans,poly-cis-Undecaprenyl phosphate + Orthophosphate (R05627, EC 3.6.1.27). Catalysed by undecaprenyl-diphosphatase: CUU95_06075; undecaprenyl-diphosphatase: CUU95_04670.
- UDP-D-glucose + 1,2-Diacyl-sn-glycerol => alpha-Glc-DAG. UDP-D-glucose + 1,2-Diacyl-sn-glycerol <=> UDP + alpha-Glc-DAG (R12902, EC 2.4.1.337). Catalysed by 1,2-diacylglycerol 3-alpha-glucosyltransferase: CUU95_11830.
